Organism: Brachypodium distachyon
Source: MapMan bin assignment (PLAZA 5.0)

Genes assigned to this bin (5):
- LOC100836861 (LEAF RUST 10 DISEASE-RESISTANCE LOCUS RECEPTOR-LIKE PROTEIN KINASE-like 1.2)
- LOC100828736 (LEAF RUST 10 DISEASE-RESISTANCE LOCUS RECEPTOR-LIKE PROTEIN KINASE-like 1.5)
- LOC100834393 (LEAF RUST 10 DISEASE-RESISTANCE LOCUS RECEPTOR-LIKE PROTEIN KINASE-like 1.2)
- LOC100835006 (LEAF RUST 10 DISEASE-RESISTANCE LOCUS RECEPTOR-LIKE PROTEIN KINASE-like 1.2)
- LOC100823149 (LEAF RUST 10 DISEASE-RESISTANCE LOCUS RECEPTOR-LIKE PROTEIN KINASE-like 1.2)

MapMan bin: Protein modification > phosphorylation > TKL protein kinase superfamily > protein kinase (LRK10-1-like)
Identifier: 18.4.1.20
Parent bin: Protein modification > phosphorylation > TKL protein kinase superfamily
